Phosphatidylethanolamine biosynthesis in Neisseria weixii

Class: Phospholipid metabolism. Proteins placed by automatic annotation (unreviewed entries).

Sub-pathway: phosphatidylethanolamine from CDP-diacylglycerol
Step 2 of 2: phosphatidylserine decarboxylase (EC 4.1.1.65). Genes: psd (EGK74_04555, A0A3N4NPF1)
  a 1,2-diacyl-sn-glycero-3-phospho-L-serine + H(+) = a 1,2-diacyl-sn-glycero-3-phosphoethanolamine + CO2 [RHEA:20828]
